Proteasomal Pup-dependent pathway in Corynebacterium haematomassiliense

Class: Protein degradation. Proteins placed by automatic annotation (unreviewed entries).

Other members. Genes: pup (H0193_02570, A0A7W2I362), pafA (H0193_02565, A0A7W2I371)
